RNA biosynthesis > RNA polymerase II-dependent transcription > RNA polymerase-II phosphorylation/dephosphorylation > group-II phosphatase
Brassica napus, MapMan bin assignment (PLAZA 5.0)

Identifier: 15.3.2.3
Parent bin: RNA biosynthesis > RNA polymerase II-dependent transcription > RNA polymerase-II phosphorylation/dephosphorylation

Genes assigned to this bin (4):
A03p12450, A10p16170, C03p14660, C09p49840
